(R)-mevalonate biosynthesis in Thermococcus sibiricus MM 739

Class: Metabolic intermediate biosynthesis. Proteins placed by automatic annotation (unreviewed entries).

Sub-pathway: (R)-mevalonate from acetyl-CoA
Step 3 of 3: hydroxymethylglutaryl-CoA reductase (NADPH) (EC 1.1.1.34). Genes: TSIB_0612 (C6A232)
  (R)-mevalonate + 2 NADP(+) + CoA = (3S)-3-hydroxy-3-methylglutaryl-CoA + 2 NADPH + 2 H(+) [RHEA:15989]
